Cobetia sp. 4B
==============

Carbohydrate-active enzymes of this genome, by CAZy family (locus or protein name [GenBank protein]).
Taxonomy ID: 2758724
Lineage: cellular organisms; Bacteria; Pseudomonadati; Pseudomonadota; Gammaproteobacteria; Oceanospirillales; Halomonadaceae; Cobetia; unclassified Cobetia
Glycoside Hydrolases (GH) in 19 proteins; GlycosylTransferases (GT) in 45 proteins; Polysaccharide Lyases (PL) in 1 proteins; Carbohydrate Esterases (CE) in 2 proteins; Carbohydrate-Binding Modules (CBM) in 7 proteins

GH3
  H2O77_04255 (NagZ) [QWN37695.1]
GH13
  H2O77_06875 [QWN38150.1]
  H2O77_06860 [QWN38148.1]
  H2O77_06870 [QWN38149.1]
  H2O77_13275 [QWN36218.1]
  H2O77_06885 [QWN38681.1]
GH23
  H2O77_04900 [QWN38641.1]
  H2O77_13170 [QWN36198.1]
  H2O77_15280 (MltF) [QWN36554.1]
GH23+CBM50+CBM50
  H2O77_08200 [QWN38716.1]
GH36
  H2O77_09175 [QWN35516.1]
GH42
  H2O77_09180 [QWN35517.1]
GH63
  H2O77_09875 [QWN35638.1]
GH73
  H2O77_09325 (FlgJ) [QWN35541.1]
GH103
  H2O77_04150 (MltB) [QWN38625.1]
GH104
  H2O77_05265 [QWN37871.1]
GHnc
  H2O77_04930 [QWN37812.1]
  H2O77_04475 (MltG) [QWN37733.1]
  H2O77_04155 [QWN37676.1]
GT2
  H2O77_13805 [QWN38846.1]
  H2O77_11145 [QWN35859.1]
  H2O77_11135 [QWN35858.1]
  H2O77_11115 [QWN35854.1]
  H2O77_13490 [QWN36253.1]
  H2O77_11845 [QWN35982.1]
  H2O77_11770 [QWN35968.1]
  H2O77_03810 [QWN37615.1]
  H2O77_11815 [QWN35976.1]
  H2O77_05825 [QWN38652.1]
  H2O77_00070 [QWN36996.1]
  H2O77_06335 [QWN38664.1]
GT4
  H2O77_06175 [QWN38037.1]
  H2O77_11100 [QWN35851.1]
  H2O77_11750 [QWN35964.1]
  H2O77_11810 [QWN35975.1]
  H2O77_11130 [QWN35857.1]
  H2O77_11850 [QWN35983.1]
  H2O77_12255 [QWN38807.1]
  H2O77_05415 [QWN37901.1]
  H2O77_11125 [QWN35856.1]
  H2O77_12490 [QWN36094.1]
  H2O77_02585 [QWN37412.1]
  H2O77_11805 [QWN35974.1]
  H2O77_11105 [QWN35852.1]
  H2O77_11740 [QWN35962.1]
  H2O77_00065 [QWN36995.1]
GT8
  H2O77_12270 [QWN36056.1]
GT9
  H2O77_00055 (WaaF) [QWN36993.1]
  H2O77_00080 [QWN36998.1]
GT19
  H2O77_15925 (LpxB) [QWN36662.1]
GT25
  H2O77_11120 [QWN35855.1]
GT26
  H2O77_03805 [QWN37614.1]
GT28
  H2O77_03635 (MurG) [QWN38615.1]
GT30
  H2O77_00090 (WaaA) [QWN37000.1]
GT51
  H2O77_15755 [QWN36632.1]
  H2O77_02100 (MtgA) [QWN38580.1]
GT81
  H2O77_13280 [QWN36219.1]
GT107+GT107
  H2O77_11020 [QWN38780.1]
GT119
  H2O77_04145 (RodA) [QWN37675.1]
  H2O77_03630 (FtsW) [QWN37585.1]
GT121
  H2O77_11090 [QWN35849.1]
GTnc
  H2O77_11760 [QWN35966.1]
  H2O77_10915 [QWN35820.1]
  H2O77_10970 [QWN35830.1]
PL29
  H2O77_06115 [QWN38025.1]
CE4
  H2O77_08460 (PuuE) [QWN38425.1]
CE11
  H2O77_03665 [QWN37590.1]
CBM35+CBM35+CBM35+CBM35+CBM35+CBM6+CBM6+CBM6
  H2O77_14220 [QWN38855.1]
CBM50
  H2O77_14970 [QWN36505.1]
  H2O77_05575 [QWN37931.1]
  H2O77_13410 [QWN38834.1]
CBM50+CBM50
  H2O77_06180 [QWN38038.1]